Non-classical role of vitamin D
Pan troglodytes pathway, WikiPathways WP5133
This pathway was inferred from Homo sapiens pathway WP5133.gpml (WP5133_r136741) with a 100.0% conversion rate.
Classified as: vitamin D metabolic pathway; vitamin D signaling pathway; diabetes mellitus; COVID-19; hypertension

Vitamin D is known for its participation in various skeletal and non-skeletal muscle homeostasis. In addition to Calcium (Ca²⁺) and phosphorous (P) absorption, its association with CVD, hypertention, cancer, obesity, diabetes and immune system has been reported. It actively participates in the regulation of cardiovascular system through Renin Angiotensin Aldosterone System (RAAS). Renin is secreted by the kidney and it activates the formation of angiotensin II that leads to the decreased production of nitric oxide (NO) and increased endothelial vascular dysfunction (Pérez-Hernández et al., 2016). Vitamin D causes the insulin release, facilitates muscle contraction and glucose uptake by enhancing the activity of glucose transporter 4 (GLUT4) channels in the cells (Berridge, 2017) and reduces the aldosterone . From last few years vitamin D has gained special attention as immunomodulatory agent. The immunologic cells such as B cells, T cells, and antigen presenting cells express vitamin D receptors on their cells as well as are capable of synthesizing vitamin D metabolites especially calcitriol. The beneficial effects of vitamin D are linked with both innate and adaptive immune systems. During vitamin D deficiency an unwanted production of pro-inflammatory cytokines cause atherosclerotic lesions and atherogenesis. These conditions lead to increased vasoconstriction and decreased vasodilation, endothelial dysfunction, and alleviated nitric oxide formation. Furthermore, the expression of angiotensin-converting enzyme 2 (ACE2; responsible for the retrospective production of Ang1-7 form Ang II) is also reduced in vitamin D deficient subjects. Such individuals are more vulnerable to infectious diseases, especially, recent pandemic of COVID-19 (Malek Mahdavi, 2020).

How the pathway is wired:
- 7-Dehydrocholesterol => Cholecalciferol
- Cholecalciferol => 25-hydroxycholecalciferol (catalysed by CYP2R1)
- 25-hydroxycholecalciferol => 1,25-dihydroxycholecalciferol:Vitamin D receptor agonists complex (catalysed by CYP27B1)
- Kidney is linked to REN
- AGT is linked to Liver
- AGT => Angiotensin I (stimulated by REN)
- Angiotensin I is linked to ([Apoptosis], [Fibrosis], [Inflammation])
- Angiotensin I => Angiotensin II (catalysed by ACE)
- Angiotensin II => Angiotensin I (catalysed by ACE2)
- Angiotensin II binds AGTR2
- Angiotensin II binds AGTR1
- AGTR2 => & anti-proliferation (dashed line)
- AGTR1 => Increase in Na, K retention, Increase vasoconstriction ([Cytokines and inflammation], [ROS production]) (dashed line)
- AGTR1 stimulates Aldosterone
- 1,25-dihydroxycholecalciferol -| REN
- S -| ACE2
- 1,25-dihydroxycholecalciferol stimulates ACE2 (PMID 32685191)
- 1,25-dihydroxycholecalciferol is linked to Strong immunity

Members (8): AGT, AGTR1, AGTR2, CYP2R1, ACE2, REN, CYP27B1, ACE

Compounds: Aldosterone, 1,25-dihydroxycholecalciferol, Vitamin D receptor agonists, 25-hydroxycholecalciferol, Angiotensin I, 7-Dehydrocholesterol, Cholecalciferol, Angiotensin II

Linked pathways: Cytokines and inflammation; Vasodilation; ROS production; Apoptosis; Fibrosis; Inflammation
Diagram labels: Skin; UV (295-320 nm); Blood stream; SARS glycoprotein spike; SARS Cov-2 with genome
Notes on components:
- AGT: "Angiotensinogen" originally
- AGTR1: "Type-1 angiotensin II receptor" originally
- AGTR2: "Type-2 angiotensin II receptor" originally
- CYP2R1: "25-hydroxylase" originally
- AGTR1: "Renal Type-1 angiotensin II receptor" originally
- REN: "Renin" originally
- CYP27B1: "1-alpha-hydroxylase" originally
References:
- McLachlan CS (2020) The angiotensin-converting enzyme 2 (ACE2) receptor in the prevention and treatment of COVID-19 are distinctly different paradigms. Clin Hypertens. PMID 32685191